MapMan bin: Protein modification > cysteine disulfide formation > apoplast
Species: Sorghum bicolor
Database: MapMan bin assignment (PLAZA 5.0)
Identifier: 18.12.4
Parent bin: Protein modification > cysteine disulfide formation
Child terms with annotated genes: Protein modification > cysteine disulfide formation > apoplast > atypical quiescin sulfhydryl oxidase (QSOX) (1)

Protein modification > cysteine disulfide formation > apoplast > atypical quiescin sulfhydryl oxidase (QSOX) (1):
LOC8063554
